L-citrulline biosynthesis in Paragemmobacter aquarius
Subsystem of Gemmobacter-aquarius (paromita98/RECONSTRUCTION-OF-GENOME-SCALE-METABOLIC-MODEL), a genome-scale metabolic model of Paragemmobacter aquarius. It holds 12 reactions and 8 genes.

- H2O + L-Glutamine -> NH3 + L-Glutamate in the cytosol. L-Glutamine amidohydrolase (EC 3.5.1.38, 3.5.1.2), encoded by NZ_CP028918_1_2410979_2410332.
- ATP + L-Glutamate <-> ADP + L-Glutamyl 5-phosphate in the cytosol. ATP:L-glutamate 5-phosphotransferase (EC 2.7.2.11), encoded by NZ_CP028918_1_1317612_1318688.
- H+ + NADPH + L-Glutamyl 5-phosphate -> Phosphate + NADP + L-Glutamate5-semialdehyde in the cytosol. L-glutamate-5-semialdehyde:NADP+ 5-oxidoreductase (phosphorylating) (EC 1.2.1.41), encoded by NZ_CP028918_1_1318896_1320029.
- 2-Oxoglutarate + Ornithine <-> L-Glutamate + L-Glutamate5-semialdehyde in the cytosol. L-Ornithine:2-oxo-acid aminotransferase (EC 2.6.1.13), encoded by NZ_CP028918_1_2462265_2463521.
- L-Glutamate5-semialdehyde -> H2O + H+ + 1-Pyrroline-5-carboxylate in the cytosol. L-glutamate 5-semialdehyde dehydratase (spontaneous), no gene assigned.
- H2O + L-Arginine -> Urea + Ornithine in the cytosol. L-Arginine amidinohydrolase (EC 3.5.3.1), encoded by NZ_CP028918_1_1945066_1945980.
- 2-Oxoglutarate + Ornithine -> H2O + H+ + L-Glutamate + 3,4-Dihydro-2H-Pyrrole-2-carboxylate in the cytosol. L-ornithine:2-oxoglutarate aminotransferase (EC 2.6.1.13), encoded by NZ_CP028918_1_2462265_2463521.
- Carbamoylphosphate + Ornithine -> Phosphate + H+ + Citrulline in the cytosol. Carbamoyl-phosphate:L-ornithine carbamoyltransferase (EC 2.1.3.3), no gene assigned.
- H2O + D-Glutamine -> NH3 + D-Glutamate in the cytosol. D-Glutamine amidohydrolase (EC 3.5.1.38, 3.5.1.2), encoded by NZ_CP028918_1_2410979_2410332.
- NADPH + L-Glutamyl 1-phosphate -> Phosphate + NADP + L-Glutamate1-semialdehyde in the cytosol. (S)-4-Amino-5-oxopentanoate:NADP+ 5-oxidoreductase (EC 1.2.1.41), encoded by NZ_CP028918_1_1318896_1320029.
- 2 H+ + NADH + 4-Hydroxy-L-glutamate <-> H2O + NAD + L-4-Hydroxyglutamatesemialdehyde in the cytosol. L-erythro-4-Hydroxyglutamate:NAD+ oxidoreductase (EC 1.5.5.2), encoded by NZ_CP028918_1_2453730_2452324 or NZ_CP028918_1_2481085_2477912 or NZ_CP028918_1_3376323_3377738.
- L-Proline + Ubiquinone-8 -> H+ + 1-Pyrroline-5-carboxylate + Ubiquinol-8 in the cytosol. proline oxidase (EC 1.5.5.2), encoded by NZ_CP028918_1_2481085_2477912.

Genes: NZ_CP028918_1_1317612_1318688, NZ_CP028918_1_2410979_2410332, NZ_CP028918_1_1945066_1945980, NZ_CP028918_1_2462265_2463521, NZ_CP028918_1_1318896_1320029, NZ_CP028918_1_2453730_2452324, NZ_CP028918_1_2481085_2477912, NZ_CP028918_1_3376323_3377738